Organism: Ganoderma sinense ZZ0214-1. Proteins placed by automatic annotation (unreviewed entries).

Sub-pathway: AMP from adenine
Step 1 of 1: adenine phosphoribosyltransferase (EC 2.4.2.7). Genes: GSI_00431 (A0A2G8SSN5)
  AMP + diphosphate = 5-phospho-alpha-D-ribose 1-diphosphate + adenine [RHEA:16609]

Sub-pathway: AMP from adenosine
Step 1 of 1: adenosine kinase (EC 2.7.1.20). Genes: GSI_05873 (A0A2G8SBN1)
  adenosine + ATP = AMP + ADP + H(+) [RHEA:20824]

Not placed at a step:
Other members. Genes: GSI_12008 (A0A2G8RXL7)

Pathway: AMP biosynthesis via salvage pathway (purine metabolism) in Ganoderma sinense ZZ0214-1.
